Pathway: Carotenoid biosynthesis - Roseobacter litoralis
KEGG pathway rli00906
Organism: Roseobacter litoralis (Prokaryotes > Bacteria > Alphaproteobacteria > Roseobacter)
Derived from the reference map by orthology, which does not show that the pathway is active here.
Class: Metabolism > Metabolism of terpenoids and polyketides

[Lycopene biosynthesis, geranylgeranyl-PP => lycopene (module M00097, complete in this genome)]
Step 1: Geranylgeranyl diphosphate => Prephytoene diphosphate. 2 Geranylgeranyl diphosphate <=> Diphosphate + Prephytoene diphosphate (R02065, EC 2.5.1.32). Catalysed by 15-cis-phytoene synthase: crtB (RLO149_p940080), RLO149_c024060.
Step 2: Prephytoene diphosphate => 15-cis-Phytoene. Prephytoene diphosphate <=> Diphosphate + 15-cis-Phytoene (R04218, EC 2.5.1.32). Catalysed by 15-cis-phytoene synthase: crtB, RLO149_c024060.
Step 3: 15-cis-Phytoene => 15,9'-dicis-Phytofluene. Reaction R09653. No gene is listed for this step.
Step 4: 15,9'-dicis-Phytofluene => 9,15,9'-tricis-zeta-Carotene. Reaction R09654. No gene is listed for this step.
Step 5: 9,15,9'-tricis-zeta-Carotene => 9,9'-dicis-zeta-Carotene. Reaction R09655. No gene is listed for this step.
Step 6: 9,9'-dicis-zeta-Carotene => 7,9,9'-tricis-Neurosporene. Reaction R09656. No gene is listed for this step.
Step 7: 7,9,9'-tricis-Neurosporene => 7,9,7',9'-tetracis-Lycopene. Reaction R09658. No gene is listed for this step.
Step 8: 7,9,7',9'-tetracis-Lycopene => Lycopene. Reaction R07512. No gene is listed for this step.
Step 9: From the product of step 2: 15-cis-Phytoene => all-trans-Phytofluene. 15-cis-Phytoene + Acceptor <=> all-trans-Phytofluene + Reduced acceptor (R09692, EC 1.3.99.28, 1.3.99.29, 1.3.99.31). Catalysed by phytoene desaturase: crtI (RLO149_p940070).
Step 10: all-trans-Phytofluene => all-trans-zeta-Carotene. all-trans-Phytofluene + Acceptor <=> all-trans-zeta-Carotene + Reduced acceptor (R04787, EC 1.3.99.28, 1.3.99.29, 1.3.99.31). Catalysed by phytoene desaturase: crtI.
Step 11: all-trans-zeta-Carotene => all-trans-Neurosporene. all-trans-zeta-Carotene + Reduced acceptor + Oxygen <=> all-trans-Neurosporene + 2 H2O + Acceptor (R04798, EC 1.3.99.26, 1.3.99.28, 1.3.99.31). Catalysed by phytoene desaturase: crtI.
Step 12: all-trans-Neurosporene => Lycopene. all-trans-Neurosporene + Reduced acceptor + Oxygen <=> Lycopene + Acceptor + 2 H2O (R04800, EC 1.3.99.26, 1.3.99.31). Catalysed by phytoene desaturase: crtI.

[Spirilloxanthin biosynthesis, bacteria, lycopene => spirilloxanthin (module M01039, complete in this genome)]
Step 1: Lycopene => 1-Hydroxy-1,2-dihydrolycopene. Lycopene + H2O <=> 1-Hydroxy-1,2-dihydrolycopene (R07519, EC 4.2.1.131). Catalysed by carotenoid 1,2-hydratase: crtC (RLO149_p940110).
Step 2: 1-Hydroxy-1,2-dihydrolycopene => 3,4-Dehydrorhodopin. 1-Hydroxy-1,2-dihydrolycopene + Acceptor <=> 3,4-Dehydrorhodopin + Reduced acceptor (R07520, EC 1.3.99.27). Catalysed by 1-hydroxycarotenoid 3,4-desaturase: crtD (RLO149_p940120).
Step 3: 3,4-Dehydrorhodopin => Anhydrorhodovibrin. 3,4-Dehydrorhodopin + S-Adenosyl-L-methionine <=> Anhydrorhodovibrin + S-Adenosyl-L-homocysteine (R07521, EC 2.1.1.210). Catalysed by demethylspheroidene O-methyltransferase: crtF (RLO149_p940140).
Step 4: Anhydrorhodovibrin => Rhodovibrin. Anhydrorhodovibrin + H2O <=> Rhodovibrin (R07522, EC 4.2.1.131). Catalysed by carotenoid 1,2-hydratase: crtC.
Step 5: Rhodovibrin <=> Hydroxyspirilloxanthin (R07523, EC 1.3.99.27). Catalysed by 1-hydroxycarotenoid 3,4-desaturase: crtD.
Step 6: Hydroxyspirilloxanthin => Spirilloxanthin. Hydroxyspirilloxanthin + S-Adenosyl-L-methionine <=> Spirilloxanthin + S-Adenosyl-L-homocysteine (R07524, EC 2.1.1.210). Catalysed by demethylspheroidene O-methyltransferase: crtF.

[Further reactions]
- gamma-Carotene => 1'-Hydroxy-gamma-carotene. gamma-Carotene + H2O <=> 1'-Hydroxy-gamma-carotene (R07516, EC 4.2.1.131). Catalysed by carotenoid 1,2-hydratase: crtC.
- 1'-Hydroxy-1',2'-dihydro-beta,psi-caroten-4'-one => Thiothece-474. 1'-Hydroxy-1',2'-dihydro-beta,psi-caroten-4'-one + S-Adenosyl-L-methionine <=> Thiothece-474 + S-Adenosyl-L-homocysteine (R12753, EC 2.1.1.210). Catalysed by demethylspheroidene O-methyltransferase: crtF.
- Prephytoene diphosphate => 15-cis-Phytoene. Prephytoene diphosphate <=> all-trans-Phytoene + Diphosphate (R07270, EC 2.5.1.32). Catalysed by 15-cis-phytoene synthase: crtB, RLO149_c024060.
- all-trans-Neurosporene => Chloroxanthin. all-trans-Neurosporene + H2O <=> Chloroxanthin (R07532, EC 4.2.1.131). Catalysed by carotenoid 1,2-hydratase: crtC.
- Chloroxanthin => 3,4-Dihydrospheroidene. Chloroxanthin + S-Adenosyl-L-methionine <=> 3,4-Dihydrospheroidene + S-Adenosyl-L-homocysteine (R07533, EC 2.1.1.210). Catalysed by demethylspheroidene O-methyltransferase: crtF.
- Chloroxanthin <=> Demethylspheroidene (R07534, EC 1.3.99.27). Catalysed by 1-hydroxycarotenoid 3,4-desaturase: crtD.
- Demethylspheroidene => Spheroidene. Demethylspheroidene + S-Adenosyl-L-methionine <=> Spheroidene + S-Adenosyl-L-homocysteine (R07535, EC 2.1.1.210). Catalysed by demethylspheroidene O-methyltransferase: crtF.
- Spheroidene => Hydroxyspheroidene. Spheroidene + H2O <=> Hydroxyspheroidene (R07536, EC 4.2.1.131). Catalysed by carotenoid 1,2-hydratase: crtC.
- Hydroxyspheroidene => Hydroxyspheroidenone. Hydroxyspheroidene + 2 Oxygen + 4 Reduced ferredoxin + 4 H+ <=> Hydroxyspheroidenone + 3 H2O + 4 Oxidized ferredoxin (R07538, EC 1.14.15.9). Catalysed by spheroidene monooxygenase: crtA (RLO149_p940060).
- Spheroidene => Spheroidenone. Spheroidene + 2 Oxygen + 4 Reduced ferredoxin + 4 H+ <=> Spheroidenone + 3 H2O + 4 Oxidized ferredoxin (R07537, EC 1.14.15.9). Catalysed by spheroidene monooxygenase: crtA.
- Spheroidenone => Hydroxyspheroidenone. Spheroidenone + H2O <=> Hydroxyspheroidenone (R07539, EC 4.2.1.131). Catalysed by carotenoid 1,2-hydratase: crtC.
- 1-Hydroxy-1,2-dihydrolycopene => 3,4-Dihydroanhydrorhodovibrin. 1-Hydroxy-1,2-dihydrolycopene + S-Adenosyl-L-methionine <=> 3,4-Dihydroanhydrorhodovibrin + S-Adenosyl-L-homocysteine (R07527, EC 2.1.1.210). Catalysed by demethylspheroidene O-methyltransferase: crtF.
- 3,4-Dihydroanhydrorhodovibrin => 3',4'-Dihydrorhodovibrin. 3,4-Dihydroanhydrorhodovibrin + H2O <=> 3',4'-Dihydrorhodovibrin (R07528, EC 4.2.1.131). Catalysed by carotenoid 1,2-hydratase: crtC.
- 3',4'-Dihydrorhodovibrin => 3,4,3',4'-Tetrahydrospirilloxanthin. 3',4'-Dihydrorhodovibrin + S-Adenosyl-L-methionine <=> 3,4,3',4'-Tetrahydrospirilloxanthin + S-Adenosyl-L-homocysteine (R07529, EC 2.1.1.210). Catalysed by demethylspheroidene O-methyltransferase: crtF.
- Spirilloxanthin => 2-Ketospirilloxanthin. Spirilloxanthin + 2 Oxygen + 4 Reduced ferredoxin + 4 H+ <=> 2-Ketospirilloxanthin + 3 H2O + 4 Oxidized ferredoxin (R07525, EC 1.14.15.9). Catalysed by spheroidene monooxygenase: crtA.
- 2-Ketospirilloxanthin => 2,2'-Diketospirilloxanthin. 2-Ketospirilloxanthin + 2 Oxygen + 4 Reduced ferredoxin + 4 H+ <=> 2,2'-Diketospirilloxanthin + 3 H2O + 4 Oxidized ferredoxin (R07526, EC 1.14.15.9). Catalysed by spheroidene monooxygenase: crtA.
- Chlorobactene => Hydroxychlorobactene. Chlorobactene + H2O <=> Hydroxychlorobactene (R07543, EC 4.2.1.131). Catalysed by carotenoid 1,2-hydratase: crtC.
- 1'-Hydroxy-gamma-carotene <=> 1'-Hydroxytorulene (R07517, EC 1.14.99.-). Catalysed by 1-hydroxycarotenoid 3,4-desaturase: crtD.

[Modules complete in this genome]
- Lycopene biosynthesis, geranylgeranyl-PP => lycopene (M00097)
- Spirilloxanthin biosynthesis, bacteria, lycopene => spirilloxanthin (M01039)
